Organism: Fischerella muscicola CCMEE 5323. Proteins placed by automatic annotation (unreviewed entries).

Member: glucosamine-1-phosphate N-acetyltransferase (EC 2.3.1.157); UDP-N-acetylglucosamine diphosphorylase (EC 2.7.7.23). Genes: glmU (CEN44_06880, A0A2N6K5W4)
  alpha-D-glucosamine 1-phosphate + acetyl-CoA = N-acetyl-alpha-D-glucosamine 1-phosphate + CoA + H(+) [RHEA:13725]
  N-acetyl-alpha-D-glucosamine 1-phosphate + UTP + H(+) = UDP-N-acetyl-alpha-D-glucosamine + diphosphate [RHEA:13509]
Member: UDP-3-O-(3-hydroxymyristoyl)glucosamine N-acyltransferase (EC 2.3.1.191). Genes: lpxD (CEN44_26365, A0A2N6JVQ9)
  a UDP-3-O-[(3R)-3-hydroxyacyl]-alpha-D-glucosamine + a (3R)-hydroxyacyl-[ACP] = a UDP-2-N,3-O-bis[(3R)-3-hydroxyacyl]-alpha-D-glucosamine + holo-[ACP] + H(+) [RHEA:53836]

Pathway: LPS lipid A biosynthesis (bacterial outer membrane biogenesis) in Fischerella muscicola CCMEE 5323.
